# Chromatin organisation > DNA methylation > RNA-independent DNA methylation > regulatory cofactor (ORTH/VIM)

Organism: Oryza sativa Japonica Group
Source: MapMan bin assignment (MapMan store resource 541)

Genes assigned to this bin (2):
- LOC4337533 (E3 ubiquitin-protein ligase ORTHRUS 2)
- LOC9266770 (E3 ubiquitin-protein ligase ORTHRUS 2)

Identifier: 12.5.2.3
Parent bin: Chromatin organisation > DNA methylation > RNA-independent DNA methylation
